Organism: Rhodophyticola porphyridii. Proteins placed by automatic annotation (unreviewed entries).

Other members. Genes: D9R08_12560 (A0A3L9Y2M9)

Pathway: acetoin degradation (ketone degradation) in Rhodophyticola porphyridii.
